# Arginine and proline metabolism - Nitrosomonas domestica wSCUT-1
KEGG pathway ndm00330
Organism: Nitrosomonas domestica wSCUT-1
The steps and any description are KEGG's general ones. This genome's genes are matched to them by orthology.
Only part of this genome's gene assignments is listed here.
Class: Metabolism > Amino acid metabolism

Reactions:
* Agmatine => Putrescine. Agmatine + H2O <=> Putrescine + Urea (R01157, EC 3.5.3.11). Catalysed by agmatinase: speB (RBH92_14035).
